acetylene degradation in Candidatus Gallimonas gallistercoris
Subsystem of SRR22360824_bin.21 (ParkinsonLab/Chicken_microbiome), a genome-scale metabolic model of Candidatus Gallimonas gallistercoris. It holds 19 reactions and 11 genes.

- Phosphate + Acetyl-CoA ⇌ CoA + Acetylphosphate in the cytosol. acetyl-CoA:phosphate acetyltransferase (EC 2.3.1.8), encoded by k141_22634_4201_2834.
- ATP + Acetate ⇌ ADP + Acetylphosphate in the cytosol. ATP:acetate phosphotransferase (EC 2.7.2.1), encoded by k141_137654_1_1617.
- NAD + Ethanol ⇌ H+ + NADH + Acetaldehyde in the cytosol. Ethanol:NAD+ oxidoreductase (EC 1.1.1.1), encoded by k141_4209_2548_3504 or k141_57102_8559_7501.
- NAD + Glycerol ⇌ H+ + NADH + D-Glyceraldehyde in the cytosol. Glycerol:NAD+ oxidoreductase (EC 1.1.1.21, 1.1.1.139), encoded by k141_122065_148_1398 or k141_152106_4913_5878.
- NAD + Retinol ⇌ H+ + NADH + Retinal in the cytosol. Retinol:NAD+ oxidoreductase (EC 1.1.1.1), encoded by k141_155902_10249_9683.
- H+ + NADH + Propanal ⇌ NAD + Optal in the cytosol. Propane-1,3-diol:NAD+ 1-oxidoreductase (EC 1.1.1.1), encoded by k141_53281_6599_7687.
- NAD + 2-phenylethanol ⇌ H+ + NADH + alpha-Tolualdehyde in the cytosol. Phenylethylalcohol:NAD+ oxidoreductase (EC 1.1.1.1), encoded by k141_53281_6599_7687.
- NAD + Tyrosol ⇌ H+ + NADH + 4-Hydroxyphenylacetaldehyde in the cytosol. 4-Hydroxyphenylethanol:NAD+ oxidoreductase (EC 1.1.1.1), encoded by k141_196407_8288_9055.
- NAD + 5beta-Cholestane-3alpha,7alpha,26-triol ⇌ H+ + NADH + 3alpha,7alpha-Dihydroxy-5beta-cholestan-26-al in the cytosol. rxn03282 (EC 1.1.1.1), encoded by k141_122065_148_1398.
- NAD + 3,4-Dihydroxyphenylethyleneglycol ⇌ H+ + NADH + 3,4-Dihydroxymandelaldehyde in the cytosol. 3,4-Dihydroxyphenylethyleneglycol:NAD+ oxidoreductase (EC 1.1.1.1), encoded by k141_53281_6599_7687.
- NAD + Isoamyl alcohol ⇌ H+ + NADH + 3-Methylbutanal in the cytosol. 3-Methylbutanol:NAD(P) oxidoreductase (EC 1.1.1.1), encoded by k141_167470_3948_5057.
- NAD + 1-Naphthalenemethanol ⇌ H+ + NADH + 1-Naphthaldehyde in the cytosol. 1-hydroxymethylnaphthalene:NAD+ oxidoreductase (EC 1.1.1.1), encoded by k141_122065_148_1398.
- NAD + (2-Naphthyl)methanol ⇌ H+ + NADH + 2-Naphthaldehyde in the cytosol. (2-naphthyl)methanol:NAD+ oxidoreductase (EC 1.1.1.1), encoded by k141_122065_148_1398.
- H+ + NADH + Chloral hydrate → H2O + NAD + Trichloroethanol in the cytosol. Trichloroethanol:NAD+ oxidoreductase (EC 1.1.1.1), encoded by k141_119254_14713_12800.
- H+ + NADH + Aldophosphamide ⇌ NAD + Alcophosphamide in the cytosol. alcophosphamide:NAD+ oxidoreductase (EC 1.1.1.1), encoded by k141_122065_148_1398.
- NAD + 2-Phenyl-1,3-propanediol monocarbamate ⇌ H+ + NADH + 3-Carbamoyl-2-phenylpropionaldehyde in the cytosol. 2-phenyl-1,3-propanediol monocarbamate:NAD+ oxidoreductase (EC 1.1.1.1), encoded by k141_122065_148_1398.
- NAD + 4-Hydroxy-5-phenyltetrahydro-1,3-oxazin-2-one ⇌ H+ + NADH + 5-Phenyl-1,3-oxazinane-2,4-dione in the cytosol. 4-hydroxy-5-phenyltetrahydro-1,3-oxazin-2-one:NAD+ oxidoreductase (EC 1.1.1.1), encoded by k141_53281_6599_7687.
- NAD + trans-3-Chloro-2-propene-1-ol ⇌ H+ + NADH + 3-Chloroallyl aldehyde in the cytosol. trans-3-Chloro-2-propene-1-ol:NAD+ oxidoreductase (EC 1.1.1.1), encoded by k141_122065_148_1398.
- NAD + cis-3-Chloro-2-propene-1-ol ⇌ H+ + NADH + cis-3-Chloroallyl aldehyde in the cytosol. cis-3-Chloro-2-propene-1-ol:NAD+ oxidoreductase (EC 1.1.1.1), no gene assigned.